L-arginine biosynthesis in Bradyrhizobium nanningense

Class: Amino-acid biosynthesis. Proteins placed by automatic annotation (unreviewed entries).

Sub-pathway: N(2)-acetyl-L-ornithine from L-glutamate
Step 1 of 4: amino-acid N-acetyltransferase (EC 2.3.1.1); glutamate N-acetyltransferase (EC 2.3.1.35). Genes: argJ (XH99_17065, A0A4Q0S3F7)
  L-glutamate + acetyl-CoA = N-acetyl-L-glutamate + CoA + H(+) [RHEA:24292]
  N(2)-acetyl-L-ornithine + L-glutamate = N-acetyl-L-glutamate + L-ornithine [RHEA:15349]
Step 2 of 4: acetylglutamate kinase (EC 2.7.2.8). Genes: argB (XH99_17425, A0A4Q0S4U9)
  N-acetyl-L-glutamate + ATP = N-acetyl-L-glutamyl 5-phosphate + ADP [RHEA:14629]
Step 3 of 4: N-acetyl-gamma-glutamyl-phosphate reductase (EC 1.2.1.38). Genes: argC (XH99_32320, A0A4V1L166)
  N-acetyl-L-glutamate 5-semialdehyde + phosphate + NADP(+) = N-acetyl-L-glutamyl 5-phosphate + NADPH + H(+) [RHEA:21588]
Step 4 of 4: acetylornithine transaminase (EC 2.6.1.11). Genes: argD (XH99_37505, A0A4Q0RV32), argD (XH99_11835, A0A4Q0S620)
  N(2)-acetyl-L-ornithine + 2-oxoglutarate = N-acetyl-L-glutamate 5-semialdehyde + L-glutamate [RHEA:18049]

Sub-pathway: carbamoyl phosphate from bicarbonate
Step 1 of 1: carbamoyl-phosphate synthase (glutamine-hydrolyzing) (EC 6.3.5.5). Genes: carA (XH99_29705, A0A4Q0RXB2)
  hydrogencarbonate + L-glutamine + 2 ATP + H2O = carbamoyl phosphate + L-glutamate + 2 ADP + phosphate + 2 H(+) [RHEA:18633]
  L-glutamine + H2O = L-glutamate + NH4(+) [RHEA:15889]
Step 1 of 1: carbamoyl-phosphate synthase (glutamine-hydrolyzing) (EC 6.3.5.5); carbamoyl-phosphate synthase (ammonia) (EC 6.3.4.16). Genes: carB (XH99_29735, A0A4Q0RVH8)
  hydrogencarbonate + L-glutamine + 2 ATP + H2O = carbamoyl phosphate + L-glutamate + 2 ADP + phosphate + 2 H(+) [RHEA:18633]
  hydrogencarbonate + NH4(+) + 2 ATP = carbamoyl phosphate + 2 ADP + phosphate + 2 H(+) [RHEA:18029]

Sub-pathway: L-arginine from L-ornithine and carbamoyl phosphate
Step 2 of 3: argininosuccinate synthase (EC 6.3.4.5). Genes: argG (XH99_27190, A0A4Q0RWP1)
  L-citrulline + L-aspartate + ATP = 2-(N(omega)-L-arginino)succinate + AMP + diphosphate + H(+) [RHEA:10932]
Step 3 of 3: argininosuccinate lyase (EC 4.3.2.1). Genes: argH (XH99_24150, A0A4Q0S2X2)
  2-(N(omega)-L-arginino)succinate = fumarate + L-arginine [RHEA:24020]
